Neuronal System

Organism: Dictyostelium discoideum
Source: Reactome R-DDI-112316; GO: chemical synaptic transmission (GO:0007268)

Inferred computationally, by protein orthology, from the curated human pathway; names of forms and residue numbers follow that pathway's proteins.

Contains the pathways:
- Potassium Channels
- Transmission across Chemical Synapses

Members (sub-pathways included) (41): DDB_G0269864, DDB_G0277449, DDB_G0279943, DDB_G0280761, DDB_G0288521, DDB_G0290535, DDB_G0290537, acaA, cryS, gabT, gbqA, gpaA, gpaB, gpaC, gpaD, gpaE, gpaF, gpaG, gpaH, gpaI, gpaJ, gpaK, gpaL, grlE, grlP, grlQ, hydA, maoA, maoB-1, maoC-1, maoD, pkaC, pkaD, pkaR, pkgD, rab8A, rab8B, rabX, rabZ, sybA, sybB